One subsystem of Lelliottia_amnigena_S30_bc30__testmultiplegenomes_RAST_fbamodel_SEED_model (TheMEMOLab/SalmonMicrobialGenomeAtlas_SMGA), a genome-scale metabolic model of Lelliottia amnigena: 11 reactions and 16 genes.
The model file names no subsystems; reactions are grouped by the subsystem or pathway that their identifiers have in BiGG, VMH, KEGG or MetaCyc, so a group may be only a fragment of its pathway.

- NADP + 2,3-Dihydroxy-3-methylvalerate <-> NADPH + H+ + (R)-3-Hydroxy-3-methyl-2-oxopentanoate in the cytosol_0. 2 3 Dihydroxy 3 methylpentanoate NADP plus oxidoreductase isomerizing (EC 1.1.1.86), encoded by Lelliottia_amnigena_S30_bc30__testmultiplegenomes.RAST.CDS.2299 or Lelliottia_amnigena_S30_bc30__testmultiplegenomes.RAST.CDS.2300.
- Pyruvate + L-Valine <-> L-Alanine + 3-Methyl-2-oxobutanoate in the cytosol_0. L-Valine:pyruvate aminotransferase (EC 2.6.1.66), encoded by Lelliottia_amnigena_S30_bc30__testmultiplegenomes.RAST.CDS.1960.
- H2O + Acetyl-CoA + 3-Methyl-2-oxobutanoate -> CoA + H+ + 2-Isopropylmalate in the cytosol_0. acetyl CoA 3 methyl 2 oxobutanoate C acetyltransferase thioester hydrolysing carboxymethyl forming (EC 2.3.3.13, 4.1.3.12), encoded by Lelliottia_amnigena_S30_bc30__testmultiplegenomes.RAST.CDS.3228 or Lelliottia_amnigena_S30_bc30__testmultiplegenomes.RAST.CDS.1442.
- 2-Isopropylmalate <-> H2O + 2-Isopropylmaleate in the cytosol_0. 2-Isopropylmalate hydro-lyase (EC 4.2.1.33), encoded by Lelliottia_amnigena_S30_bc30__testmultiplegenomes.RAST.CDS.1445 or (Lelliottia_amnigena_S30_bc30__testmultiplegenomes.RAST.CDS.1445 and Lelliottia_amnigena_S30_bc30__testmultiplegenomes.RAST.CDS.1444) or Lelliottia_amnigena_S30_bc30__testmultiplegenomes.RAST.CDS.1444.
- 3-Isopropylmalate <-> H2O + 2-Isopropylmaleate in the cytosol_0. 3-Isopropylmalate hydro-lyase (EC 4.2.1.33), encoded by Lelliottia_amnigena_S30_bc30__testmultiplegenomes.RAST.CDS.1445 or (Lelliottia_amnigena_S30_bc30__testmultiplegenomes.RAST.CDS.1444 and Lelliottia_amnigena_S30_bc30__testmultiplegenomes.RAST.CDS.1445) or Lelliottia_amnigena_S30_bc30__testmultiplegenomes.RAST.CDS.1444.
- NAD + 3-Isopropylmalate <-> NADH + H+ + 2-isopropyl-3-oxosuccinate in the cytosol_0. 3-Isopropylmalate:NAD+ oxidoreductase (EC 1.1.1.85), encoded by Lelliottia_amnigena_S30_bc30__testmultiplegenomes.RAST.CDS.1443.
- H+ + 2-isopropyl-3-oxosuccinate -> CO2 + 4MOP in the cytosol_0. 2-Oxo-4-methyl-3-carboxypentanoate decarboxylation, encoded by unknown gene.
- 2,3-Dihydroxy-3-methylvalerate -> H2O + 3MOP in the cytosol_0. 2 3 Dihydroxy 3 methylpentanoate hydro lyase (EC 4.2.1.9), encoded by Lelliottia_amnigena_S30_bc30__testmultiplegenomes.RAST.CDS.2296.
- NADH + CO2 + 2-Oxobutyrate <-> NAD + D-erythro-3-Methylmalate in the cytosol_0. 2R 3S 3 methylmalate NAD plus oxidoreductase (EC 1.1.1.85), encoded by Lelliottia_amnigena_S30_bc30__testmultiplegenomes.RAST.CDS.1443.
- NADP + 2,3-Dihydroxy-isovalerate <-> NADPH + H+ + 2-Oxo-3-hydroxyisovalerate in the cytosol_0. 2 3 Dihydroxy 3 methylbutanoate NADP plus oxidoreductase isomerizing (EC 1.1.1.86), encoded by Lelliottia_amnigena_S30_bc30__testmultiplegenomes.RAST.CDS.2300 or Lelliottia_amnigena_S30_bc30__testmultiplegenomes.RAST.CDS.2299.
- Pyruvate + H+ + 2-Oxobutyrate -> CO2 + 2-Aceto-2-hydroxybutanoate in the cytosol_0. pyruvate 2 oxobutanoate acetaldehydetransferase decarboxylating (EC 2.2.1.6), encoded by Lelliottia_amnigena_S30_bc30__testmultiplegenomes.RAST.CDS.4564 or (Lelliottia_amnigena_S30_bc30__testmultiplegenomes.RAST.CDS.2293 or Lelliottia_amnigena_S30_bc30__testmultiplegenomes.RAST.CDS.2095 or Lelliottia_amnigena_S30_bc30__testmultiplegenomes.RAST.CDS.1439) or (Lelliottia_amnigena_S30_bc30__testmultiplegenomes.RAST.CDS.1438 or Lelliottia_amnigena_S30_bc30__testmultiplegenomes.RAST.CDS.2294 or Lelliottia_amnigena_S30_bc30__testmultiplegenomes.RAST.CDS.2094).

Genes: Lelliottia_amnigena_S30_bc30__testmultiplegenomes.RAST.CDS.3228, Lelliottia_amnigena_S30_bc30__testmultiplegenomes.RAST.CDS.1442, Lelliottia_amnigena_S30_bc30__testmultiplegenomes.RAST.CDS.2299, Lelliottia_amnigena_S30_bc30__testmultiplegenomes.RAST.CDS.2300, Lelliottia_amnigena_S30_bc30__testmultiplegenomes.RAST.CDS.1960, Lelliottia_amnigena_S30_bc30__testmultiplegenomes.RAST.CDS.1445, Lelliottia_amnigena_S30_bc30__testmultiplegenomes.RAST.CDS.1444, Lelliottia_amnigena_S30_bc30__testmultiplegenomes.RAST.CDS.1443, Lelliottia_amnigena_S30_bc30__testmultiplegenomes.RAST.CDS.2296, Lelliottia_amnigena_S30_bc30__testmultiplegenomes.RAST.CDS.4564, Lelliottia_amnigena_S30_bc30__testmultiplegenomes.RAST.CDS.2293, Lelliottia_amnigena_S30_bc30__testmultiplegenomes.RAST.CDS.2095, Lelliottia_amnigena_S30_bc30__testmultiplegenomes.RAST.CDS.1439, Lelliottia_amnigena_S30_bc30__testmultiplegenomes.RAST.CDS.1438, Lelliottia_amnigena_S30_bc30__testmultiplegenomes.RAST.CDS.2294, Lelliottia_amnigena_S30_bc30__testmultiplegenomes.RAST.CDS.2094

Subsystem: Valine, leucine and isoleucine biosynthesis